A KEGG organism pathway
Organism: Salinivirga cyanobacteriivorans (Prokaryotes > Bacteria > Bacteroidota > Salinivirga)
Projected from a reference pathway through KEGG orthologs, so not all of it need apply to this organism.

Reaction sequence 1
Step 1: L-Methionine => S-Adenosyl-L-methionine. Orthophosphate + Diphosphate + S-Adenosyl-L-methionine <=> ATP + L-Methionine + H2O (R00177, EC 2.5.1.6). Catalysed by S-adenosylmethionine synthetase: metK (L21SP5_03807).
Step 2: S-Adenosyl-L-methionine => S-Adenosyl-L-homocysteine. S-Adenosyl-L-methionine + DNA cytosine <=> S-Adenosyl-L-homocysteine + 5-Methylcytosine in DNA (R04858, EC 2.1.1.37). Catalysed by DNA (cytosine-5)-methyltransferase 1: haeIIIM (L21SP5_03176).
Step 3: S-Adenosyl-L-homocysteine => L-Homocysteine. S-Adenosyl-L-homocysteine + H2O <=> Adenosine + L-Homocysteine (R00192, EC 3.13.2.1). Catalysed by adenosylhomocysteinase: ahcY (L21SP5_03806).
Step 4: L-Serine + L-Homocysteine => L-Cystathionine. L-Serine + L-Homocysteine <=> L-Cystathionine + H2O (R01290, EC 4.2.1.22). Catalysed by cystathionine beta-synthase: cbs (L21SP5_03369).

Reaction sequence 2
Step 1: L-Serine <=> O-Acetyl-L-serine. L-Serine + Acetyl-CoA <=> O-Acetyl-L-serine + CoA (R00586, EC 2.3.1.30). Catalysed by serine O-acetyltransferase: cysE (L21SP5_01865).
Step 2: O-Acetyl-L-serine + Hydrogen sulfide => L-Cysteine. O-Acetyl-L-serine + Hydrogen sulfide <=> L-Cysteine + Acetate (R00897, EC 2.5.1.47). Catalysed by cysteine synthase: cysK_1 (L21SP5_01867), cysK_2 (L21SP5_02722).

Reaction sequence 3 (genes listed for only part of it)
Step 1: L-Aspartate => 4-Phospho-L-aspartate. ATP + L-Aspartate <=> ADP + 4-Phospho-L-aspartate (R00480, EC 2.7.2.4). Catalysed by aspartate kinase: lysC_2 (L21SP5_02077), lysC_1 (L21SP5_01234), thrA (L21SP5_01555).
Step 2: 4-Phospho-L-aspartate => L-Aspartate 4-semialdehyde. L-Aspartate 4-semialdehyde + Orthophosphate + NADP+ <=> 4-Phospho-L-aspartate + NADPH + H+ (R02291, EC 1.2.1.11). Catalysed by aspartate-semialdehyde dehydrogenase: asd (L21SP5_01088).
Step 3: L-Aspartate 4-semialdehyde <=> L-Homoserine. L-Homoserine + NAD+ <=> L-Aspartate 4-semialdehyde + NADH + H+ (R01773, EC 1.1.1.3). Catalysed by homoserine dehydrogenase: hom (L21SP5_01558). Alternatively: L-Homoserine + NADP+ <=> L-Aspartate 4-semialdehyde + NADPH + H+ (R01775, EC 1.1.1.3). Catalysed by homoserine dehydrogenase: hom.
Step 4: L-Homoserine <=> O-Succinyl-L-homoserine. Succinyl-CoA + L-Homoserine <=> CoA + O-Succinyl-L-homoserine (R01777, EC 2.3.1.46). Catalysed by homoserine O-acetyltransferase/O-succinyltransferase: metX (L21SP5_01557).
Step 5: O-Succinyl-L-homoserine => L-Cystathionine. Reaction R03260. No gene is listed for this step.
Step 6: From the product of step 3: L-Homoserine => O-Phospho-L-homoserine. Reaction R01771. No gene is listed for this step.
Step 7: O-Phospho-L-homoserine => L-Cystathionine. Reaction R13363. No gene is listed for this step.
Step 8: L-Cystathionine => L-Homocysteine. L-Cystathionine + H2O <=> L-Homocysteine + Ammonia + Pyruvate (R01286, EC 4.4.1.13). Catalysed by cysteine-S-conjugate beta-lyase: patB (L21SP5_02080).
Step 9: L-Homocysteine => L-Methionine. 5-Methyltetrahydrofolate + L-Homocysteine <=> Tetrahydrofolate + L-Methionine (R00946, EC 2.1.1.13). Catalysed by 5-methyltetrahydrofolate--homocysteine methyltransferase: metH (L21SP5_01560).

Further reactions
S-Adenosylmethioninamine => 5'-Methylthioadenosine. S-Adenosylmethioninamine + Putrescine <=> 5'-Methylthioadenosine + Spermidine (R01920, EC 2.5.1.16). Catalysed by spermidine synthase: speE_2 (L21SP5_00323), speH (L21SP5_03902), speE_1 (L21SP5_00072).
5'-Methylthioadenosine => S-Methyl-5-thio-D-ribose 1-phosphate. 5'-Methylthioadenosine + Orthophosphate <=> Adenine + S-Methyl-5-thio-D-ribose 1-phosphate (R01402, EC 2.4.2.28). Catalysed by purine-nucleoside/S-methyl-5'-thioadenosine phosphorylase / adenosine deaminase: yfiH (L21SP5_01452).
S-Methyl-5-thio-D-ribose 1-phosphate <=> S-Methyl-5-thio-D-ribulose 1-phosphate (R04420, EC 5.3.1.23). Catalysed by methylthioribose-1-phosphate isomerase: mtnA (L21SP5_03318).
Methanethiol => L-Methionine. O-Acetyl-L-homoserine + Methanethiol <=> L-Methionine + Acetate (R00651, EC 2.5.1.49). Catalysed by O-acetylhomoserine (thiol)-lyase: mdeA (L21SP5_01556).
L-Homoserine => O-Acetyl-L-homoserine. Acetyl-CoA + L-Homoserine <=> CoA + O-Acetyl-L-homoserine (R01776, EC 2.3.1.31). Catalysed by homoserine O-acetyltransferase/O-succinyltransferase: metX.
O-Acetyl-L-homoserine => L-Homocysteine. O-Acetyl-L-homoserine + Hydrogen sulfide <=> L-Homocysteine + Acetate (R01287, EC 2.5.1.49). Catalysed by O-acetylhomoserine (thiol)-lyase: mdeA.
O-Acetyl-L-homoserine => L-Homocysteine. O-Acetyl-L-homoserine + Thiosulfate + Thioredoxin + H+ <=> L-Homocysteine + Sulfite + Thioredoxin disulfide + Acetate (R02026). Catalysed by O-acetylhomoserine (thiol)-lyase: mdeA.
2-Oxobutanoate <=> (S)-2-Aminobutanoate. (S)-2-Aminobutanoate + 2-Oxoglutarate <=> 2-Oxobutanoate + L-Glutamate (R10991, EC 2.6.1.42). Catalysed by branched-chain amino acid aminotransferase: ilvE (L21SP5_01907), dat (L21SP5_03944), pabC (L21SP5_01026).
L-Cysteine <=> Pyruvate. L-Cysteine + H2O <=> Hydrogen sulfide + Pyruvate + Ammonia (R00782, EC 4.4.1.13). Catalysed by cysteine-S-conjugate beta-lyase: patB.
3-Sulfino-L-alanine => 3-Sulfinylpyruvate. 3-Sulfino-L-alanine + 2-Oxoglutarate <=> 3-Sulfinylpyruvate + L-Glutamate (R02619, EC 2.6.1.1). Catalysed by aspartate aminotransferase: L21SP5_01438, aspC (L21SP5_01463).
L-Cysteine <=> Mercaptopyruvate. L-Cysteine + 2-Oxoglutarate <=> Mercaptopyruvate + Glutamate (R00896, EC 2.6.1.1). Catalysed by aspartate aminotransferase: L21SP5_01438, aspC.
L-Cysteate <=> 3-Sulfopyruvate. L-Cysteate + 2-Oxoglutarate <=> 3-Sulfopyruvate + L-Glutamate (R02433, EC 2.6.1.1). Catalysed by aspartate aminotransferase: L21SP5_01438, aspC.
L-Cystine => Thiocysteine. L-Cystine + H2O <=> Pyruvate + Ammonia + Thiocysteine (R02408, EC 4.4.1.13). Catalysed by cysteine-S-conjugate beta-lyase: patB.
L-Serine => Dehydroalanine. L-Serine <=> Dehydroalanine + H2O (R00590, EC 4.3.1.17). Catalysed by L-serine dehydratase: tdcG (L21SP5_03341).
O-Phospho-L-serine <=> 3-Phosphonooxypyruvate. O-Phospho-L-serine + 2-Oxoglutarate <=> 3-Phosphonooxypyruvate + L-Glutamate (R04173, EC 2.6.1.52). Catalysed by phosphoserine aminotransferase: serC (L21SP5_00067).
3-Phosphonooxypyruvate <=> 3-Phospho-D-glycerate. 3-Phospho-D-glycerate + NAD+ <=> 3-Phosphonooxypyruvate + NADH + H+ (R01513, EC 1.1.1.95). Catalysed by D-3-phosphoglycerate dehydrogenase / 2-oxoglutarate reductase: serA_1 (L21SP5_00066), serA_2 (L21SP5_02076).
O-Phospho-L-serine => L-Cysteine. O-Phospho-L-serine + Hydrogen sulfide <=> L-Cysteine + Orthophosphate (R07274, EC 2.5.1.47). Catalysed by cysteine synthase: cysK_1, cysK_2.
L-Methionine S-oxide => L-Methionine. L-Methionine + Thioredoxin disulfide + H2O <=> L-Methionine S-oxide + Thioredoxin (R02025, EC 1.8.4.14). Catalysed by L-methionine (R)-S-oxide reductase: msrC (L21SP5_02282).
(2R)-3-Sulfolactate <=> 3-Sulfopyruvate. (2R)-3-Sulfolactate + NAD+ <=> 3-Sulfopyruvate + NADH + H+ (R07136, EC 1.1.1.37). Catalysed by malate dehydrogenase: mdh_1 (L21SP5_02966), mdh_2 (L21SP5_02967).

Compounds on the reference map, across all species
S-Adenosyl-L-methionine; S-Adenosyl-L-homocysteine; Pyruvate; L-Alanine; L-Aspartate; Glutathione; Sulfate; L-Serine; L-Methionine; Sulfite; L-Cysteine; 2-Oxobutanoate; L-Homocysteine; 5'-Methylthioadenosine; 3-Phospho-D-glycerate; L-Homoserine; Hydrogen sulfide; Methanethiol; L-Aspartate 4-semialdehyde; L-Cystine; L-Cysteate; 3-Sulfino-L-alanine; D-Cysteine; Mercaptopyruvate; O-Acetyl-L-serine; O-Phospho-L-serine; O-Acetyl-L-homoserine; O-Phospho-L-homoserine; O-Succinyl-L-homoserine; S-Adenosylmethioninamine; 4-Methylthio-2-oxobutanoic acid; 1-Aminocyclopropane-1-carboxylate; L-Homocystine; Thiocysteine; Dehydroalanine; L-Cystathionine; (S)-2-Aminobutanoate; L-Methionine S-oxide; 4-Phospho-L-aspartate; 5-Methylthio-D-ribose; N-Formylmethionine; 3-Phosphonooxypyruvate; S-Inosyl-L-homocysteine; S-Ribosyl-L-homocysteine; S-Methyl-5-thio-D-ribose 1-phosphate; S-Methyl-5-thio-D-ribulose 1-phosphate; Nicotianamine; Aminoacyl-L-methionine; S-Glutathionyl-L-cysteine; 3-Sulfinylpyruvate; 3-Sulfopyruvate; 3-Mercaptolactate; S-Sulfo-L-cysteine; Ethylene; 3-(Methylthio)propanoate; Sulfur dioxide; 1-Deoxy-D-xylulose 5-phosphate; HSO3-; (S)-3-Sulfolactate; (2R)-3-Sulfolactate; 1,2-Dihydroxy-5-(methylthio)pent-1-en-3-one; 2,3-Diketo-5-methylthiopentyl-1-phosphate; 2-Hydroxy-3-keto-5-methylthiopentenyl-1-phosphate; N-Acyl-L-homoserine lactone; 5'-S-Methyl-5'-thioinosine; gamma-L-Glutamyl-L-2-aminobutyrate; Ophthalmate; S-Methyl-1-thio-D-xylulose 5-phosphate

The pathway described above: Cysteine and methionine metabolism - Salinivirga cyanobacteriivorans
KEGG pathway blq00270
Class: Metabolism > Amino acid metabolism

Cysteine and methionine are sulfur-containing amino acids. Cysteine is synthesized from serine through different pathways in different organism groups. In bacteria and plants, cysteine is converted from serine (via acetylserine) by transfer of hydrogen sulfide. In animals, methionine-derived homocysteine is used as sulfur source and its condensation product with serine (cystathionine) is converted to cysteine. Cysteine is metabolized to pyruvate in multiple routes. Methionine is an essential amino acid, which animals cannot synthesize. In bacteria and plants, methionine is synthesized from aspartate. S-Adenosylmethionine (SAM), synthesized from methionine and ATP, is a methyl group donor in many important transfer reactions including DNA methylation for regulation of gene expression. SAM may also be used to regenerate methionine in the methionine salvage pathway.

Modules complete in this genome
Cysteine biosynthesis, serine => cysteine (M00021)
Methionine degradation (M00035)

Related pathways
Glycolysis / Gluconeogenesis; Alanine, aspartate and glutamate metabolism; Glycine, serine and threonine metabolism; Valine, leucine and isoleucine biosynthesis; Taurine and hypotaurine metabolism; Glutathione metabolism; Pyruvate metabolism; Propanoate metabolism; Pantothenate and CoA biosynthesis; Terpenoid backbone biosynthesis; Sulfur metabolism
